A KEGG organism pathway
Organism: Phocoenobacter skyensis (Prokaryotes > Bacteria > other Gammaproteobacteria > Phocoenobacter)
The steps and any description are KEGG's general ones. This genome's genes are matched to them by orthology.

[Reaction sequence 1 (genes listed for only part of it)]
(1) Malonyl-[acyl-carrier protein] => Malonyl-[acp] methyl ester. Reaction R09543. No gene is listed for this step.
(2) Malonyl-[acp] methyl ester => 3-Ketoglutaryl-[acp] methyl ester. Malonyl-[acp] methyl ester + Malonyl-[acyl-carrier protein] <=> 3-Ketoglutaryl-[acp] methyl ester + CO2 + Acyl-carrier protein (R10115, EC 2.3.1.41). Catalysed by 3-oxoacyl-[acyl-carrier-protein] synthase I: A6B44_07030.
(3) 3-Ketoglutaryl-[acp] methyl ester => 3-Hydroxyglutaryl-[acp] methyl ester. 3-Ketoglutaryl-[acp] methyl ester + NADPH + H+ <=> 3-Hydroxyglutaryl-[acp] methyl ester + NADP+ (R10116, EC 1.1.1.100). Catalysed by 3-oxoacyl-[acyl-carrier protein] reductase: fabG (A6B44_08160).
(4) 3-Hydroxyglutaryl-[acp] methyl ester => Enoylglutaryl-[acp] methyl ester. 3-Hydroxyglutaryl-[acp] methyl ester <=> Enoylglutaryl-[acp] methyl ester + H2O (R10117, EC 4.2.1.59). Catalysed by 3-hydroxyacyl-[acyl-carrier-protein] dehydratase: A6B44_06125.
(5) Enoylglutaryl-[acp] methyl ester => Glutaryl-[acp] methyl ester. Enoylglutaryl-[acp] methyl ester + NADPH + H+ <=> Glutaryl-[acp] methyl ester + NADP+ (R10118, EC 1.3.1.10). Catalysed by enoyl-[acyl-carrier protein] reductase I: A6B44_02425.
(6) Glutaryl-[acp] methyl ester => 3-Ketopimeloyl-[acp] methyl ester. Glutaryl-[acp] methyl ester + Malonyl-[acyl-carrier protein] <=> 3-Ketopimeloyl-[acp] methyl ester + CO2 + Acyl-carrier protein (R10119, EC 2.3.1.41). Catalysed by 3-oxoacyl-[acyl-carrier-protein] synthase I: A6B44_07030.
(7) 3-Ketopimeloyl-[acp] methyl ester => 3-Hydroxypimeloyl-[acp] methyl ester. 3-Ketopimeloyl-[acp] methyl ester + NADPH + H+ <=> 3-Hydroxypimeloyl-[acp] methyl ester + NADP+ (R10120, EC 1.1.1.100). Catalysed by 3-oxoacyl-[acyl-carrier protein] reductase: fabG.
(8) 3-Hydroxypimeloyl-[acp] methyl ester => Enoylpimeloyl-[acp] methyl ester. 3-Hydroxypimeloyl-[acp] methyl ester <=> Enoylpimeloyl-[acp] methyl ester + H2O (R10121, EC 4.2.1.59). Catalysed by 3-hydroxyacyl-[acyl-carrier-protein] dehydratase: A6B44_06125.
(9) Enoylpimeloyl-[acp] methyl ester => Pimeloyl-[acyl-carrier protein] methyl ester. Enoylpimeloyl-[acp] methyl ester + NADPH + H+ <=> Pimeloyl-[acyl-carrier protein] methyl ester + NADP+ (R10122, EC 1.3.1.10). Catalysed by enoyl-[acyl-carrier protein] reductase I: A6B44_02425.
(10) Pimeloyl-[acyl-carrier protein] methyl ester => Pimeloyl-[acyl-carrier protein]. Reaction R09725. No gene is listed for this step.

[Further reactions]
7,8-Diaminononanoate => Dethiobiotin. ATP + 7,8-Diaminononanoate + CO2 <=> ADP + Orthophosphate + Dethiobiotin (R03182, EC 6.3.3.3). Catalysed by dethiobiotin synthetase: A6B44_02585.
8-Amino-7-(carboxyamino)nonanoate => Dethiobiotin. 8-Amino-7-(carboxyamino)nonanoate + ATP <=> Dethiobiotin + ADP + Orthophosphate (R12934, EC 6.3.3.3). Catalysed by dethiobiotin synthetase: A6B44_02585.
Biotin => Biotinyl-5'-AMP. ATP + Biotin <=> Diphosphate + Biotinyl-5'-AMP (R01074, EC 6.3.4.15). Catalysed by BirA family transcriptional regulator, biotin operon repressor / biotin---[acetyl-CoA-carboxylase] ligase: A6B44_01065.
Biotinyl-5'-AMP => Holo-[carboxylase]. Biotinyl-5'-AMP + Apo-[carboxylase] <=> AMP + Holo-[carboxylase] (R05145, EC 6.3.4.15). Catalysed by BirA family transcriptional regulator, biotin operon repressor / biotin---[acetyl-CoA-carboxylase] ligase: A6B44_01065.

This pathway is Biotin metabolism - Phocoenobacter skyensis.
KEGG pathway psky00780
Class: Metabolism > Metabolism of cofactors and vitamins
